Retinol metabolism - Neophocaena asiaeorientalis asiaeorientalis (Yangtze finless porpoise)
KEGG pathway nasi00830
Organism: Neophocaena asiaeorientalis asiaeorientalis (Yangtze finless porpoise) (Eukaryotes > Animals > Mammals > Artiodactyla)
Derived from the reference map by orthology, which does not show that the pathway is active here.
Class: Metabolism > Metabolism of cofactors and vitamins

Reactions
beta-Carotene => Retinal. beta-Carotene + Oxygen <=> 2 Retinal (R00032, EC 1.13.11.63). Catalysed by beta-carotene 15,15'-dioxygenase: BCO1 (112393471).
Retinal => Retinoate. Retinal + NAD+ + H2O <=> Retinoate + NADH + H+ (R02123, EC 1.2.1.36). Catalysed by retinal dehydrogenase: ALDH1A3 (112390976), ALDH1A1 (112395661), ALDH1A2 (112415039).
Retinoate => all-trans-Retinoyl-beta-glucuronide. Retinoate + UDP-glucuronate <=> all-trans-Retinoyl-beta-glucuronide + UDP (R02902, EC 2.4.1.17). Catalysed by glucuronosyltransferase: 112397401, 112397404, 112397411, 112404710.
Retinoate => all-trans-18-Hydroxyretinoic acid. Retinoate + [Reduced NADPH---hemoprotein reductase] + Oxygen <=> all-trans-18-Hydroxyretinoic acid + [Oxidized NADPH---hemoprotein reductase] + H2O (R08390, EC 1.14.14.1, 1.14.14.-). Catalysed by cytochrome P450 family 1 subfamily A1: CYP1A1 (112410978); cytochrome P450 family 2 subfamily C: 112392977; cytochrome P450 family 3 subfamily A: 112399912; cytochrome P450 family 26 subfamily A: CYP26A1 (112396039); cytochrome P450 family 26 subfamily B: CYP26B1 (112407189); cytochrome P450 family 26 subfamily C: CYP26C1 (112396048).
Retinoate => all-trans-5,6-Epoxyretinoic acid. Retinoate + NADPH + H+ + Oxygen <=> all-trans-5,6-Epoxyretinoic acid + NADP+ + H2O (R08391, EC 1.14.14.1). Catalysed by cytochrome P450 family 2 subfamily S1: 112415526; cytochrome P450 family 3 subfamily A: 112399912.
Retinoate => all-trans-4-Hydroxyretinoic acid. Retinoate + [Reduced NADPH---hemoprotein reductase] + Oxygen <=> all-trans-4-Hydroxyretinoic acid + [Oxidized NADPH---hemoprotein reductase] + H2O (R08392, EC 1.14.14.1, 1.14.14.-). Catalysed by cytochrome P450 family 1 subfamily A1: CYP1A1; cytochrome P450 family 1 subfamily A2: 112410949; cytochrome P450 family 2 subfamily C: 112392977; cytochrome P450 family 2 subfamily S1: 112415526; cytochrome P450 family 2 subfamily W1: CYP2W1 (112412054); cytochrome P450 family 3 subfamily A: 112399912; cytochrome P450 family 26 subfamily A: CYP26A1; cytochrome P450 family 26 subfamily B: CYP26B1; cytochrome P450 family 26 subfamily C: CYP26C1.
Retinal => Retinoate. Retinal + Oxygen + H2O <=> Retinoate + Hydrogen peroxide (R02125, EC 1.2.3.1). Catalysed by aldehyde oxidase: AOX1 (112407902).
11-cis-Retinal <=> 11-cis-Retinol. 11-cis-Retinol + NAD+ <=> 11-cis-Retinal + NADH + H+ (R03048, EC 1.1.1.315, 1.1.1.-). Catalysed by 11-cis-retinol dehydrogenase / 3alpha-hydroxysteroid dehydrogenase: RDH5 (112393963); retinol dehydrogenase 10: RDH10 (112413718).
11-cis-Retinol => 11-cis-Retinyl palmitate. Palmitoyl-CoA + 11-cis-Retinol <=> CoA + 11-cis-Retinyl palmitate (R08381, EC 2.3.1.76). Catalysed by diacylglycerol O-acyltransferase 1: DGAT1 (112397054).
11-cis-Retinol => 11-cis-Retinyl palmitate. Palmitoylphosphatidylcholine + 11-cis-Retinol <=> 11-cis-Retinyl palmitate + 2-Acyl-sn-glycero-3-phosphocholine (R08389, EC 2.3.1.135). Catalysed by phosphatidylcholine-retinol O-acyltransferase: LRAT (112390726).
11-cis-Retinal <=> 11-cis-Retinol. 11-cis-Retinol + NADP+ <=> 11-cis-Retinal + NADPH + H+ (R08380, EC 1.1.1.-). Catalysed by retinol dehydrogenase 10: RDH10; retinol dehydrogenase 11: RDH11 (112401175).
9-cis-Retinol <=> 9-cis-Retinal. 9-cis-Retinol + NAD+ <=> 9-cis-Retinal + NADH + H+ (R08382, EC 1.1.1.315). Catalysed by 11-cis-retinol dehydrogenase / 3alpha-hydroxysteroid dehydrogenase: RDH5.
9-cis-Retinal => 9-cis-Retinoic acid. 9-cis-Retinal + Oxygen + H2O <=> 9-cis-Retinoic acid + Hydrogen peroxide (R08384, EC 1.2.3.1). Catalysed by aldehyde oxidase: AOX1.
9-cis-Retinal => 9-cis-Retinoic acid. 9-cis-Retinal + NAD+ + H2O <=> 9-cis-Retinoic acid + NADH + H+ (R08385, EC 1.2.1.36). Catalysed by retinal dehydrogenase: ALDH1A3, ALDH1A1, ALDH1A2.
9-cis-Retinol <=> 9-cis-Retinal. 9-cis-Retinol + NADP+ <=> 9-cis-Retinal + NADPH + H+ (R08383, EC 1.1.1.-). Catalysed by dehydrogenase/reductase SDR family member 4: 112405038; retinol dehydrogenase 11: RDH11; retinol dehydrogenase 12: RDH12 (112411019).
Retinol <=> Retinal. Retinol + NAD+ <=> Retinal + NADH + H+ (R02124, EC 1.1.1.1, 1.1.1.105). Catalysed by S-(hydroxymethyl)glutathione dehydrogenase / alcohol dehydrogenase: 112393724, 112406290; retinol dehydrogenase / 3alpha-hydroxysteroid dehydrogenase: DHRS9 (112407378); 17beta-estradiol 17-dehydrogenase / all-trans-retinol dehydrogenase (NAD+) / 3alpha(17beta)-hydroxysteroid dehydrogenase (NAD+): HSD17B6 (112393956); alcohol dehydrogenase 1/7: 112393737, ADH7 (112393753); alcohol dehydrogenase 4: 112393768; all-trans-retinol dehydrogenase (NAD+): SDR16C5 (112398143); dehydrogenase/reductase SDR family member 7C: DHRS7C (112401921).
Retinol => Retinyl ester. Acyl-CoA + Retinol <=> CoA + Retinyl ester (R02366, EC 2.3.1.76). Catalysed by diacylglycerol O-acyltransferase 1: DGAT1.
Retinyl ester => Retinol. Retinyl palmitate + H2O <=> Retinol + Hexadecanoic acid (R02368, EC 3.1.1.-). Catalysed by patatin-like phospholipase domain-containing protein 4: PNPLA4 (112407109).
Retinol <=> Retinyl palmitate. Palmitoyl-CoA + Retinol <=> CoA + Retinyl palmitate (R02367, EC 2.3.1.76). Catalysed by diacylglycerol O-acyltransferase 1: DGAT1.
Retinol => all-trans-13,14-Dihydroretinol. all-trans-13,14-Dihydroretinol + Acceptor <=> Retinol + Reduced acceptor (R07163, EC 1.3.99.23). Catalysed by all-trans-retinol 13,14-reductase: RETSAT (112398968).
Retinol <=> Retinal. Retinol + NADP+ <=> Retinal + NADPH + H+ (R08379, EC 1.1.1.300, 1.1.1.-). Catalysed by short-chain dehydrogenase/reductase 3: DHRS3 (112402728); dehydrogenase/reductase SDR family member 4: 112405038; retinol dehydrogenase 8: RDH8 (112400341); retinol dehydrogenase 10: RDH10; retinol dehydrogenase 11: RDH11; retinol dehydrogenase 12: RDH12; retinol dehydrogenase 13: RDH13 (112406423).
Retinol => Retinyl ester. Phosphatidylcholine + Retinol <=> 2-Acyl-sn-glycero-3-phosphocholine + Retinyl ester (R08387, EC 2.3.1.135). Catalysed by phosphatidylcholine-retinol O-acyltransferase: LRAT.
Retinyl ester => 11-cis-Retinol. Retinyl ester + H2O <=> 11-cis-Retinol + Fatty acid (R08388, EC 3.1.1.64). Catalysed by retinoid isomerohydrolase / lutein isomerase: RPE65 (112392775).
Retinol => all-trans-3,4-Didehydroretinol. Retinol + 2 Reduced adrenal ferredoxin + 2 H+ + Oxygen <=> all-trans-3,4-Didehydroretinol + 2 Oxidized adrenal ferredoxin + 2 H2O (R11952, EC 1.14.19.53). Catalysed by all-trans-retinol 3,4-desaturase: CYP27C1 (112395012).
